Pathway: Butanoate metabolism - Shewanella halifaxensis
KEGG pathway shl00650
Organism: Shewanella halifaxensis (Prokaryotes > Bacteria > other Gammaproteobacteria > Shewanella)
Genes are placed on KEGG's reference pathway by orthology. The organism may not use every step.
Class: Metabolism > Carbohydrate metabolism

GABA (gamma-Aminobutyrate) shunt (module M00027, complete in this genome)
Step 1: L-Glutamate => 4-Aminobutanoate. L-Glutamate <=> 4-Aminobutanoate + CO2 (R00261, EC 4.1.1.15). Catalysed by glutamate decarboxylase: Shal_3043.
Step 2: 4-Aminobutanoate <=> Succinate semialdehyde. 4-Aminobutanoate + 2-Oxoglutarate <=> Succinate semialdehyde + L-Glutamate (R01648, EC 2.6.1.19). Catalysed by 4-aminobutyrate aminotransferase / (S)-3-amino-2-methylpropionate transaminase / 5-aminovalerate transaminase: Shal_1002.
Step 3: Succinate semialdehyde => Succinate. Succinate semialdehyde + NAD+ + H2O <=> Succinate + NADH + H+ (R00713, EC 1.2.1.16). Catalysed by succinate-semialdehyde dehydrogenase / glutarate-semialdehyde dehydrogenase: Shal_1001. Alternatively: Succinate semialdehyde + NADP+ + H2O <=> Succinate + NADPH + H+ (R00714, EC 1.2.1.16, 1.2.1.79). Catalysed by succinate-semialdehyde dehydrogenase / glutarate-semialdehyde dehydrogenase: Shal_1001.

Further reactions
- Acetyl-CoA <=> Acetoacetyl-CoA. 2 Acetyl-CoA <=> CoA + Acetoacetyl-CoA (R00238, EC 2.3.1.9). Catalysed by acetyl-CoA C-acetyltransferase: Shal_2748, Shal_2878, Shal_2132, Shal_2141, Shal_2122.
- (S)-3-Hydroxy-3-methylglutaryl-CoA => Acetoacetate + Acetyl-CoA. (S)-3-Hydroxy-3-methylglutaryl-CoA <=> Acetyl-CoA + Acetoacetate (R01360, EC 4.1.3.4). Catalysed by hydroxymethylglutaryl-CoA lyase: Shal_2907.
- Acetoacetate <=> Acetoacetyl-CoA. Succinyl-CoA + Acetoacetate <=> Succinate + Acetoacetyl-CoA (R00410, EC 2.8.3.5). Catalysed by 3-oxoacid CoA-transferase subunit A: Shal_2908; 3-oxoacid CoA-transferase subunit B: Shal_2909.
- Succinate <=> Fumarate. Quinone + Succinate <=> Hydroquinone + Fumarate (R02164, EC 1.3.5.1). Catalysed by succinate dehydrogenase flavoprotein subunit: Shal_3897; succinate dehydrogenase flavoprotein subunit: Shal_2491; succinate dehydrogenase iron-sulfur subunit: Shal_2490; succinate dehydrogenase cytochrome b subunit: Shal_2493; succinate dehydrogenase membrane anchor subunit: Shal_2492; succinate dehydrogenase iron-sulfur subunit: Shal_3896; succinate dehydrogenase subunit C: Shal_3899, Shal_3898.
- Fumarate <=> Succinate. Succinate + 2 Ferricytochrome c <=> Fumarate + 2 Ferrocytochrome c (R13137, EC 1.3.2.4). Catalysed by fumarate reductase (cytochrome): Shal_0776.
- Pyruvate => Acetyl-CoA. Acetyl-CoA + Formate <=> CoA + Pyruvate (R00212, EC 2.3.1.54). Catalysed by formate C-acetyltransferase: Shal_2592.
- Pyruvate => (S)-2-Acetolactate. (S)-2-Acetolactate + CO2 <=> 2 Pyruvate (R00226, EC 2.2.1.6). Catalysed by acetolactate synthase I/II/III large subunit: Shal_2387, Shal_3944, Shal_0842; acetolactate synthase I/III small subunit: Shal_2388; acetolactate synthase II small subunit: Shal_3943.
- Diacetyl => (S)-Acetoin. Diacetyl + NADH + H+ <=> (S)-Acetoin + NAD+ (R09078, EC 1.1.1.304). Catalysed by meso-butanediol dehydrogenase / (S,S)-butanediol dehydrogenase / diacetyl reductase: Shal_2103.
- (S)-Acetoin <=> (S,S)-Butane-2,3-diol. (S,S)-Butane-2,3-diol + NAD+ <=> (S)-Acetoin + NADH + H+ (R03707, EC 1.1.1.76). Catalysed by meso-butanediol dehydrogenase / (S,S)-butanediol dehydrogenase / diacetyl reductase: Shal_2103.
- Pyruvate => Acetyl-CoA. 2 Reduced ferredoxin + Acetyl-CoA + CO2 + 2 H+ <=> 2 Oxidized ferredoxin + Pyruvate + CoA (R01196, EC 1.2.7.1). Catalysed by pyruvate-ferredoxin/flavodoxin oxidoreductase: Shal_0641.
- Butanal => Butanoyl-CoA. Butanal + CoA + NAD+ <=> Butanoyl-CoA + NADH + H+ (R01172, EC 1.2.1.10, 1.2.1.87). Catalysed by acetaldehyde dehydrogenase / alcohol dehydrogenase: Shal_2250; acetaldehyde/propanal dehydrogenase: Shal_2089.
- Crotonoyl-CoA => Butanoyl-CoA. Butanoyl-CoA + NAD+ <=> Crotonoyl-CoA + NADH + H+ (R01171, EC 1.3.1.44). Catalysed by enoyl-[acyl-carrier protein] reductase / trans-2-enoyl-CoA reductase (NAD+): Shal_2763, Shal_2739.
- Crotonoyl-CoA <=> (S)-3-Hydroxybutanoyl-CoA. (S)-3-Hydroxybutanoyl-CoA <=> Crotonoyl-CoA + H2O (R03026, EC 4.2.1.17). Catalysed by enoyl-CoA hydratase: Shal_2108; 3-hydroxyacyl-CoA dehydrogenase / enoyl-CoA hydratase / 3-hydroxybutyryl-CoA epimerase: Shal_2670; 3-hydroxyacyl-CoA dehydrogenase / enoyl-CoA hydratase / 3-hydroxybutyryl-CoA epimerase / enoyl-CoA isomerase: Shal_0016.
- (S)-3-Hydroxybutanoyl-CoA <=> Acetoacetyl-CoA. (S)-3-Hydroxybutanoyl-CoA + NAD+ <=> Acetoacetyl-CoA + NADH + H+ (R01975, EC 1.1.1.35). Catalysed by 3-hydroxyacyl-CoA dehydrogenase / enoyl-CoA hydratase / 3-hydroxybutyryl-CoA epimerase: Shal_2670; 3-hydroxyacyl-CoA dehydrogenase / enoyl-CoA hydratase / 3-hydroxybutyryl-CoA epimerase / enoyl-CoA isomerase: Shal_0016.
- (S)-3-Hydroxybutanoyl-CoA <=> (R)-3-Hydroxybutanoyl-CoA (R03276, EC 5.1.2.3). Catalysed by 3-hydroxyacyl-CoA dehydrogenase / enoyl-CoA hydratase / 3-hydroxybutyryl-CoA epimerase: Shal_2670; 3-hydroxyacyl-CoA dehydrogenase / enoyl-CoA hydratase / 3-hydroxybutyryl-CoA epimerase / enoyl-CoA isomerase: Shal_0016.
- (R)-3-Hydroxybutanoyl-CoA <=> Crotonoyl-CoA. (R)-3-Hydroxybutanoyl-CoA <=> Crotonoyl-CoA + H2O (R03027, EC 4.2.1.55). Catalysed by 3-hydroxybutyryl-CoA dehydratase: Shal_2740.
- (R)-3-Hydroxybutanoyl-CoA <=> Poly-beta-hydroxybutyrate. n (R)-3-Hydroxybutanoyl-CoA <=> Poly-beta-hydroxybutyrate + n CoA (R04254, EC 2.3.1.304). Catalysed by poly[(R)-3-hydroxyalkanoate] polymerase subunit PhaC: Shal_1987.
- Maleic acid <=> Fumarate (R01087, EC 5.2.1.1). Catalysed by maleate isomerase: Shal_0169.
- 2-Hydroxyglutarate <=> 2-Hydroxyglutaryl-CoA. Acetyl-CoA + 2-Hydroxyglutarate <=> Acetate + 2-Hydroxyglutaryl-CoA (R04000, EC 2.8.3.12). Catalysed by glutaconate CoA-transferase, subunit B: Shal_2126.
- Glutaconyl-1-CoA => Crotonoyl-CoA. Glutaconyl-1-CoA <=> Crotonoyl-CoA + CO2 (R03028, EC 1.3.8.6, 7.2.4.5). Catalysed by carboxybiotin decarboxylase: Shal_1237.
- meso-2,3-Butanediol <=> (R)-Acetoin. meso-2,3-Butanediol + NAD+ <=> (R)-Acetoin + NADH + H+ (R10505, EC 1.1.1.-). Catalysed by meso-butanediol dehydrogenase / (S,S)-butanediol dehydrogenase / diacetyl reductase: Shal_2103.

Modules complete in this genome
- GABA (gamma-Aminobutyrate) shunt (M00027)
